UDP-N-acetyl-alpha-D-glucosamine biosynthesis in Haloplanus vescus

Class: Nucleotide-sugar biosynthesis. Proteins placed by automatic annotation (unreviewed entries).

Sub-pathway: UDP-N-acetyl-alpha-D-glucosamine from N-acetyl-alpha-D-glucosamine 1-phosphate
Step 1 of 1: UDP-N-acetylglucosamine diphosphorylase (EC 2.7.7.23); glucosamine-1-phosphate N-acetyltransferase (EC 2.3.1.157). Genes: SAMN04488065_1572 (A0A1H3XHF8)
  N-acetyl-alpha-D-glucosamine 1-phosphate + UTP + H(+) = UDP-N-acetyl-alpha-D-glucosamine + diphosphate [RHEA:13509]
  alpha-D-glucosamine 1-phosphate + acetyl-CoA = N-acetyl-alpha-D-glucosamine 1-phosphate + CoA + H(+) [RHEA:13725]
